DNA replication - Astyanax mexicanus (Mexican tetra)
KEGG pathway amex03030
Organism: Astyanax mexicanus (Mexican tetra) (Eukaryotes > Animals > Fishes > Characiformes)
Projected from a reference pathway through KEGG orthologs, so not all of it need apply to this organism.
Class: Genetic Information Processing > Replication and repair

A complex network of interacting proteins and enzymes is required for DNA replication. Generally, DNA replication follows a multistep enzymatic pathway. At the DNA replication fork, a DNA helicase (DnaB or MCM complex) precedes the DNA synthetic machinery and unwinds the duplex parental DNA in cooperation with the SSB or RPA. On the leading strand, replication occurs continuously in a 5 to 3 direction, whereas on the lagging strand, DNA replication occurs discontinuously by synthesis and joining of short Okazaki fragments. In prokaryotes, the leading strand replication apparatus consists of a DNA polymerase (pol III core), a sliding clamp (beta), and a clamp loader (gamma delta complex). The DNA primase (DnaG) is needed to form RNA primers. Normally, during replication of the lagging-strand DNA template, an RNA primer is removed either by an RNase H or by the 5 to 3 exonuclease activity of DNA pol I, and the DNA ligase joins the Okazaki fragments. In eukaryotes, three DNA polymerases (alpha, delta, and epsilon) have been identified. DNA primase forms a permanent complex with DNA polymerase alpha. PCNA and RFC function as a clamp and a clamp loader. FEN 1 and RNase H1 remove the RNA from the Okazaki fragments and DNA ligase I joins the DNA.

[Genes]
* mcm5 (103021452): DNA replication licensing factor MCM5 [K02209; EC 5.6.2.3]
* 103021798: replication factor A2 [K10739]
* 103021994: DNA polymerase delta subunit 4 [K03505]
* ssbp1 (103023330): single-stranded DNA-binding protein, mitochondrial [K03111]
* pold1 (103023852): DNA polymerase delta catalytic subunit [K02327; EC 2.7.7.7]
* pole3 (103024896): DNA polymerase epsilon subunit 3 [K02326; EC 2.7.7.7]
* rpa2 (103025594): replication protein A 32 kDa subunit [K10739]
* pola2 (103026008): DNA polymerase alpha subunit B [K02321]
* prim1 (103027008): DNA primase small subunit [K02684; EC 2.7.7.102]
* pcna (103027123): proliferating cell nuclear antigen [K04802]
* rnaseh2a (103027193): ribonuclease H2 subunit A [K10743; EC 3.1.26.4]
* mcm3l (103027693): MCM3 minichromosome maintenance deficient 3 (S. cerevisiae), like [K02541; EC 5.6.2.3]
* rpa1 (103028131): replication protein A 70 kDa DNA-binding subunit [K07466]
* rpa3 (103029225): replication protein A 14 kDa subunit [K10740]
* rfc2 (103030272): replication factor C subunit 2 [K10755]
* rnaseh1 (103031781): ribonuclease H1 isoform X1 [K03469; EC 3.1.26.4]
* rfc3 (103031920): replication factor C subunit 3 [K10756]
* mcm4 (103034183): DNA replication licensing factor MCM4 [K02212; EC 5.6.2.3]
* lig1 (103035285): DNA ligase 1 isoform X1 [K10747; EC 6.5.1.1, 6.5.1.6, 6.5.1.7]
* rfc4 (103036595): replication factor C subunit 4 [K10755]
* mcm6 (103037949): DNA replication licensing factor MCM6 [K02542; EC 5.6.2.3]
* pole2 (103038520): DNA polymerase epsilon subunit 2 [K02325; EC 2.7.7.7]
* rnaseh2b (103039249): ribonuclease H2 subunit B isoform X1 [K10744]
* rfc5 (103039707): replication factor C subunit 5 [K10756]
* dna2 (103040169): DNA replication ATP-dependent helicase/nuclease DNA2 isoform X1 [K10742; EC 5.6.2.3, 3.1.-.-]
* pole (103040955): DNA polymerase epsilon catalytic subunit A [K02324; EC 2.7.7.7]
* prim2 (103041196): DNA primase large subunit [K02685]
* mcm7 (103041632): DNA replication licensing factor MCM7 isoform X1 [K02210; EC 5.6.2.3]
* mcm3 (103041645): DNA replication licensing factor MCM3 [K02541; EC 5.6.2.3]
* rnaseh2c (103042299): ribonuclease H2 subunit C [K10745]
* pola1 (103043232): DNA polymerase alpha catalytic subunit [K02320; EC 2.7.7.7]
* rfc1 (103044243): replication factor C subunit 1 [K10754]
* pold2 (103044605): DNA polymerase delta subunit 2 [K02328]
* pole4 (103045108): DNA polymerase epsilon subunit 4 [K03506; EC 2.7.7.7]
* pold3 (103045251): DNA polymerase delta subunit 3 [K03504]
* mcm2 (103045462): DNA replication licensing factor MCM2 isoform X1 [K02540; EC 5.6.2.3]
* fen1 (111191587): flap endonuclease 1 [K04799; EC 3.1.-.-]
* zgc:110269 (111191991): probable flap endonuclease 1 homolog isoform X1 [K04799; EC 3.1.-.-]
* mcm6l (111194477): MCM6 minichromosome maintenance deficient 6, like [K02542; EC 5.6.2.3]
* 125802913: DNA polymerase delta subunit 4 [K03505]
